glysoja_007402 targets
Glycine soja, PlantRegMap

Method: promoter motif matches that lie in conserved elements or pass the FunTFBS conservation filter

Targets with a functional binding site (FunTFBS) (19):
glysoja_001412 glysoja_003441 glysoja_003650 glysoja_004657 glysoja_005451 glysoja_008898 glysoja_010597 glysoja_012400 glysoja_019303 glysoja_019825 glysoja_022830 glysoja_022929 glysoja_024661 glysoja_024682 glysoja_026945 glysoja_027374 glysoja_027603 glysoja_030642 glysoja_040160

Targets with a motif in a conserved element (104):
glysoja_030412, glysoja_011921, glysoja_011829, glysoja_042371, glysoja_006893, glysoja_049889, glysoja_008415, glysoja_013682, glysoja_030712, glysoja_022844, glysoja_010577, glysoja_012994, glysoja_012150, glysoja_010441, glysoja_022997, glysoja_008000, glysoja_005772, glysoja_008494, glysoja_006993, glysoja_013806, glysoja_005304, glysoja_016055, glysoja_038961, glysoja_020079, glysoja_039103,
glysoja_000802, glysoja_044833, glysoja_021763, glysoja_022128, glysoja_023045, glysoja_030074, glysoja_044707, glysoja_046946, glysoja_019942, glysoja_006060, glysoja_015312, glysoja_034444, glysoja_021185, glysoja_037131, glysoja_023496, glysoja_002416, glysoja_025303, glysoja_044861, glysoja_047187, glysoja_005543, glysoja_018364, glysoja_031570, glysoja_043098, glysoja_043303, glysoja_016113,
glysoja_017151, glysoja_047145, glysoja_016418, glysoja_022386, glysoja_004002, glysoja_011729, glysoja_001955, glysoja_014059, glysoja_001099, glysoja_013984, glysoja_031651, glysoja_010335, glysoja_024421, glysoja_030285, glysoja_045263, glysoja_036132, glysoja_039876, glysoja_029432, glysoja_043995, glysoja_036544, glysoja_003981, glysoja_018749, glysoja_042854, glysoja_024420, glysoja_006559,
glysoja_037172, glysoja_012245, glysoja_008906, glysoja_035197, glysoja_027939, glysoja_043483, glysoja_012775, glysoja_042370, glysoja_023224, glysoja_028475, glysoja_006523, glysoja_042750, glysoja_025505, glysoja_030102, glysoja_028161, glysoja_008027, glysoja_025139, glysoja_032640, glysoja_013564, glysoja_001586, glysoja_020416, glysoja_018913, glysoja_043101, glysoja_028104, glysoja_022585,
glysoja_038379, glysoja_013358, glysoja_039102, glysoja_022287
